# Peptidoglycan biosynthesis - Mycolicibacterium doricum
KEGG pathway mdr00550
Organism: Mycolicibacterium doricum (Prokaryotes > Bacteria > Actinomycetota > Mycolicibacterium)
Derived from the reference map by orthology, which does not show that the pathway is active here.
Class: Metabolism > Glycan biosynthesis and metabolism

[Reactions]
  UDP-N-acetyl-alpha-D-glucosamine => UDP-N-acetyl-3-(1-carboxyvinyl)-D-glucosamine. Phosphoenolpyruvate + UDP-N-acetyl-alpha-D-glucosamine <=> UDP-N-acetyl-3-(1-carboxyvinyl)-D-glucosamine + Orthophosphate (R00660, EC 2.5.1.7). Catalysed by UDP-N-acetylglucosamine 1-carboxyvinyltransferase: murA (MDOR_27270).
  UDP-N-acetyl-3-(1-carboxyvinyl)-D-glucosamine => UDP-N-acetylmuramate. UDP-N-acetylmuramate + NAD+ <=> UDP-N-acetyl-3-(1-carboxyvinyl)-D-glucosamine + NADH + H+ (R03191, EC 1.3.1.98). Catalysed by UDP-N-acetylmuramate dehydrogenase: murB (MDOR_03320).
  UDP-N-acetylmuramate => UDP-N-acetylmuramoyl-L-alanine. ATP + UDP-N-acetylmuramate + L-Alanine <=> ADP + Orthophosphate + UDP-N-acetylmuramoyl-L-alanine (R03193, EC 6.3.2.8). Catalysed by UDP-N-acetylmuramate--alanine ligase: murC_1 (MDOR_23700), murC_2 (MDOR_35250).
  UDP-N-acetylmuramoyl-L-alanine => UDP-N-acetylmuramoyl-L-alanyl-D-glutamate. ATP + UDP-N-acetylmuramoyl-L-alanine + D-Glutamate <=> ADP + Orthophosphate + UDP-N-acetylmuramoyl-L-alanyl-D-glutamate (R02783, EC 6.3.2.9). Catalysed by UDP-N-acetylmuramoylalanine--D-glutamate ligase: murD (MDOR_23730).
  UDP-N-acetylmuramoyl-L-alanyl-gamma-D-glutamyl-L-lysine + D-Alanyl-D-alanine => UDPMurNAc(oyl-L-Ala-D-gamma-Glu-L-Lys-D-Ala-D-Ala). ATP + UDP-N-acetylmuramoyl-L-alanyl-gamma-D-glutamyl-L-lysine + D-Alanyl-D-alanine <=> ADP + Orthophosphate + UDPMurNAc(oyl-L-Ala-D-gamma-Glu-L-Lys-D-Ala-D-Ala) (R04573, EC 6.3.2.10). Catalysed by UDP-N-acetylmuramoyl-tripeptide--D-alanyl-D-alanine ligase: murF (MDOR_23750).
  UDPMurNAc(oyl-L-Ala-D-gamma-Glu-L-Lys-D-Ala-D-Ala) + di-trans,poly-cis-Undecaprenyl phosphate => MurAc(oyl-L-Ala-D-gamma-Glu-L-Lys-D-Ala-D-Ala)-diphospho-undecaprenol. UDPMurNAc(oyl-L-Ala-D-gamma-Glu-L-Lys-D-Ala-D-Ala) + di-trans,poly-cis-Undecaprenyl phosphate <=> UMP + MurAc(oyl-L-Ala-D-gamma-Glu-L-Lys-D-Ala-D-Ala)-diphospho-undecaprenol (R05629, EC 2.7.8.13). Catalysed by phospho-N-acetylmuramoyl-pentapeptide-transferase: mraY (MDOR_23740).
  MurAc(oyl-L-Ala-D-gamma-Glu-L-Lys-D-Ala-D-Ala)-diphospho-undecaprenol => Undecaprenyl-diphospho-N-acetylmuramoyl-(N-acetylglucosamine)-L-alanyl-gamma-D-glutamyl-L-lysyl-D-alanyl-D-alanine. MurAc(oyl-L-Ala-D-gamma-Glu-L-Lys-D-Ala-D-Ala)-diphospho-undecaprenol + UDP-N-acetyl-alpha-D-glucosamine <=> Undecaprenyl-diphospho-N-acetylmuramoyl-(N-acetylglucosamine)-L-alanyl-gamma-D-glutamyl-L-lysyl-D-alanyl-D-alanine + UDP (R05662, EC 2.4.1.227). Catalysed by UDP-N-acetylglucosamine--N-acetylmuramyl-(pentapeptide) pyrophosphoryl-undecaprenol N-acetylglucosamine transferase: murG (MDOR_23710).
  Undecaprenyl-diphospho-N-acetylmuramoyl-(N-acetylglucosamine)-L-alanyl-gamma-D-glutamyl-L-lysyl-D-alanyl-D-alanine => Undecaprenyl-diphospho-N-acetylmuramoyl-(N-acetylglucosamine)-L-alanyl-D-isoglutaminyl-L-lysyl-D-alanyl-D-alanine. ATP + Undecaprenyl-diphospho-N-acetylmuramoyl-(N-acetylglucosamine)-L-alanyl-gamma-D-glutamyl-L-lysyl-D-alanyl-D-alanine + Ammonia <=> ADP + Orthophosphate + Undecaprenyl-diphospho-N-acetylmuramoyl-(N-acetylglucosamine)-L-alanyl-D-isoglutaminyl-L-lysyl-D-alanyl-D-alanine (R05030, EC 6.3.5.13). Catalysed by lipid II isoglutaminyl synthase (glutamine-hydrolysing): MDOR_34290; lipid II isoglutaminyl synthase (glutamine-hydrolysing): MDOR_34280.
  UDP-N-acetylmuramoyl-L-alanyl-D-glutamate => UDP-N-acetylmuramoyl-L-alanyl-gamma-D-glutamyl-meso-2,6-diaminopimelate. ATP + UDP-N-acetylmuramoyl-L-alanyl-D-glutamate + meso-2,6-Diaminoheptanedioate <=> ADP + Orthophosphate + UDP-N-acetylmuramoyl-L-alanyl-gamma-D-glutamyl-meso-2,6-diaminopimelate (R02788, EC 6.3.2.13). Catalysed by UDP-N-acetylmuramoyl-L-alanyl-D-glutamate--2,6-diaminopimelate ligase: murE (MDOR_23760).
  UDP-N-acetylmuramoyl-L-alanyl-gamma-D-glutamyl-meso-2,6-diaminopimelate + D-Alanyl-D-alanine => UDP-N-acetylmuramoyl-L-alanyl-D-glutamyl-6-carboxy-L-lysyl-D-alanyl-D-alanine. ATP + UDP-N-acetylmuramoyl-L-alanyl-gamma-D-glutamyl-meso-2,6-diaminopimelate + D-Alanyl-D-alanine <=> ADP + Orthophosphate + UDP-N-acetylmuramoyl-L-alanyl-D-glutamyl-6-carboxy-L-lysyl-D-alanyl-D-alanine (R04617, EC 6.3.2.10). Catalysed by UDP-N-acetylmuramoyl-tripeptide--D-alanyl-D-alanine ligase: murF.
  UDP-N-acetylmuramoyl-L-alanyl-D-glutamyl-6-carboxy-L-lysyl-D-alanyl-D-alanine + di-trans,poly-cis-Undecaprenyl phosphate => Undecaprenyl-diphospho-N-acetylmuramoyl-L-alanyl-D-glutamyl-meso-2,6-diaminopimeloyl-D-alanyl-D-alanine. UDP-N-acetylmuramoyl-L-alanyl-D-glutamyl-6-carboxy-L-lysyl-D-alanyl-D-alanine + di-trans,poly-cis-Undecaprenyl phosphate <=> UMP + Undecaprenyl-diphospho-N-acetylmuramoyl-L-alanyl-D-glutamyl-meso-2,6-diaminopimeloyl-D-alanyl-D-alanine (R05630, EC 2.7.8.13). Catalysed by phospho-N-acetylmuramoyl-pentapeptide-transferase: mraY.
  Undecaprenyl-diphospho-N-acetylmuramoyl-L-alanyl-D-glutamyl-meso-2,6-diaminopimeloyl-D-alanyl-D-alanine => Undecaprenyl-diphospho-N-acetylmuramoyl-(N-acetylglucosamine)-L-alanyl-D-glutamyl-meso-2,6-diaminopimeloyl-D-alanyl-D-alanine. Undecaprenyl-diphospho-N-acetylmuramoyl-L-alanyl-D-glutamyl-meso-2,6-diaminopimeloyl-D-alanyl-D-alanine + UDP-N-acetyl-alpha-D-glucosamine <=> Undecaprenyl-diphospho-N-acetylmuramoyl-(N-acetylglucosamine)-L-alanyl-D-glutamyl-meso-2,6-diaminopimeloyl-D-alanyl-D-alanine + UDP (R05032, EC 2.4.1.227). Catalysed by UDP-N-acetylglucosamine--N-acetylmuramyl-(pentapeptide) pyrophosphoryl-undecaprenol N-acetylglucosamine transferase: murG.
  UDP-N-acetyl-3-(1-carboxyvinyl)-D-glucosamine => UDP-N-acetylmuramate. UDP-N-acetylmuramate + NADP+ <=> UDP-N-acetyl-3-(1-carboxyvinyl)-D-glucosamine + NADPH + H+ (R03192, EC 1.3.1.98). Catalysed by UDP-N-acetylmuramate dehydrogenase: murB.
  D-Alanine <=> D-Alanyl-D-alanine. ATP + 2 D-Alanine <=> ADP + Orthophosphate + D-Alanyl-D-alanine (R01150, EC 6.3.2.4). Catalysed by D-alanine-D-alanine ligase: ddl (MDOR_13160).
  di-trans,poly-cis-Undecaprenyl diphosphate => di-trans,poly-cis-Undecaprenyl phosphate. di-trans,poly-cis-Undecaprenyl diphosphate + H2O <=> di-trans,poly-cis-Undecaprenyl phosphate + Orthophosphate (R05627, EC 3.6.1.27). Catalysed by undecaprenyl-diphosphatase: uppP (MDOR_23380).

[Other genes on the map]
  ftsW (MDOR_23720): cell division protein FtsW [K03588; EC 2.4.99.28]
  MDOR_38620: cell division protein FtsW [K03588; EC 2.4.99.28]
  pbpB (MDOR_23770): penicillin-binding protein PbpB [K03587; EC 3.4.16.4]
  pbpA (MDOR_38610): penicillin-binding protein A [K05364]
  MDOR_08050: D-alanyl-D-alanine carboxypeptidase [K07258; EC 3.4.16.4]
  MDOR_13490: D-alanyl-D-alanine carboxypeptidase [K07258; EC 3.4.16.4]
  MDOR_13500: D-alanyl-D-alanine carboxypeptidase [K07258; EC 3.4.16.4]
  dacB (MDOR_33010): D-alanyl-D-alanine carboxypeptidase [K07259; EC 3.4.16.4, 3.4.21.-]
  MDOR_01170: hypothetical protein [K07260; EC 3.4.17.14]
